# Photosynthesis > photophosphorylation > chlororespiration > NADH dehydrogenase-like (NDH) complex > lumen subcomplex L > component PnsL2/PQL1

Organism: Arabidopsis thaliana
Source: MapMan bin assignment (MapMan store resource 532)

Genes assigned to this bin (1):
- PnsL2 (PsbQ-like 2)

Identifier: 1.1.8.1.4.2
Parent bin: Photosynthesis > photophosphorylation > chlororespiration > NADH dehydrogenase-like (NDH) complex > lumen subcomplex L
